Organism: Vireo altiloquus. Proteins placed by automatic annotation (unreviewed entries).

Sub-pathway: phosphatidylglycerol from CDP-diacylglycerol
Step 1 of 2: CDP-diacylglycerol--glycerol-3-phosphate 1-phosphatidyltransferase (EC 2.7.8.5). Genes: Pgs1 (VIRALT_R04770, A0A7K5LAC6)
  a CDP-1,2-diacyl-sn-glycerol + sn-glycerol 3-phosphate = a 1,2-diacyl-sn-glycero-3-phospho-(1'-sn-glycero-3'-phosphate) + CMP + H(+) [RHEA:12593]

Pathway: phosphatidylglycerol biosynthesis (phospholipid metabolism) in Vireo altiloquus.
